A KEGG organism pathway
Organism: Enterococcus raffinosus (Prokaryotes > Bacteria > Bacilli > Enterococcus)
Projected from a reference pathway through KEGG orthologs, so not all of it need apply to this organism.

[Reaction sequence 1]
Step 1: UDP => dUDP. dUDP + Thioredoxin disulfide + H2O <=> Thioredoxin + UDP (R02018, EC 1.17.4.1). Catalysed by ribonucleoside-diphosphate reductase alpha chain: nrdE (J9537_10985); ribonucleoside-diphosphate reductase beta chain: nrdF (J9537_10990).
Step 2: dUDP <=> dUTP. ATP + dUDP <=> ADP + dUTP (R02331, EC 2.7.4.6). Catalysed by nucleoside-diphosphate kinase: ndk (J9537_18020).
Step 3: dUTP => dUMP. dUTP + H2O <=> dUMP + Diphosphate (R02100, EC 3.6.1.23). Catalysed by dUTP diphosphatase: J9537_00680.
Step 4: dUMP => dTMP. dUMP + 5,10-Methylenetetrahydrofolate <=> Dihydrofolate + dTMP (R02101, EC 2.1.1.45). Catalysed by thymidylate synthase: thyA (J9537_17275).
Step 5: dTMP => dTDP. ATP + dTMP <=> ADP + dTDP (R02094, EC 2.7.4.9). Catalysed by dTMP kinase: J9537_11450.
Step 6: dTDP <=> dTTP. ATP + dTDP <=> ADP + dTTP (R02093, EC 2.7.4.6). Catalysed by nucleoside-diphosphate kinase: ndk.

[Reaction sequence 2]
Step 1: UMP <=> UDP. ATP + UMP <=> ADP + UDP (R00158, EC 2.7.4.22). Catalysed by uridylate kinase: J9537_09540.
Step 2: UDP <=> UTP. ATP + UDP <=> ADP + UTP (R00156, EC 2.7.4.6). Catalysed by nucleoside-diphosphate kinase: ndk.
Step 3: UTP => CTP. ATP + UTP + Ammonia <=> ADP + Orthophosphate + CTP (R00571, EC 6.3.4.2). Catalysed by CTP synthase: J9537_06080. Alternatively: ATP + UTP + L-Glutamine + H2O <=> ADP + Orthophosphate + CTP + L-Glutamate (R00573, EC 6.3.4.2). Catalysed by CTP synthase: J9537_06080.
Step 4: CTP <=> CDP. ATP + CDP <=> ADP + CTP (R00570, EC 2.7.4.6). Catalysed by nucleoside-diphosphate kinase: ndk.

[Reaction sequence 3]
Step 1: ADP => dADP. dADP + Thioredoxin disulfide + H2O <=> Thioredoxin + ADP (R02017, EC 1.17.4.1). Catalysed by ribonucleoside-diphosphate reductase alpha chain: nrdE; ribonucleoside-diphosphate reductase beta chain: nrdF.
Step 2: dADP => dATP. ATP + dADP <=> ADP + dATP (R01137, EC 2.7.4.6). Catalysed by nucleoside-diphosphate kinase: ndk.
Step 3: New starting compound: GDP => dGDP. dGDP + Thioredoxin disulfide + H2O <=> GDP + Thioredoxin (R02019, EC 1.17.4.1). Catalysed by ribonucleoside-diphosphate reductase alpha chain: nrdE; ribonucleoside-diphosphate reductase beta chain: nrdF.
Step 4: dGDP => dGTP. ATP + dGDP <=> ADP + dGTP (R01857, EC 2.7.4.6). Catalysed by nucleoside-diphosphate kinase: ndk.
Step 5: New starting compound: CDP => dCDP. dCDP + Thioredoxin disulfide + H2O <=> Thioredoxin + CDP (R02024, EC 1.17.4.1). Catalysed by ribonucleoside-diphosphate reductase alpha chain: nrdE; ribonucleoside-diphosphate reductase beta chain: nrdF.
Step 6: dCDP <=> dCTP. ATP + dCDP <=> ADP + dCTP (R02326, EC 2.7.4.6). Catalysed by nucleoside-diphosphate kinase: ndk.
Step 7: New starting compound: UDP => dUDP. Reaction R02018 (nrdE, nrdF), as in step 1 of reaction sequence 1.
Step 8: dUDP <=> dUTP. Reaction R02331 (ndk), as in step 2 of reaction sequence 1.

[Reaction sequence 4]
Step 1: L-Glutamine => Carbamoyl phosphate. 2 ATP + L-Glutamine + HCO3- + H2O <=> 2 ADP + Orthophosphate + L-Glutamate + Carbamoyl phosphate (R00575, EC 6.3.5.5). Catalysed by carbamoyl-phosphate synthase large subunit: carB (J9537_07660); carbamoyl-phosphate synthase small subunit: J9537_07655.
Step 2: Carbamoyl phosphate => N-Carbamoyl-L-aspartate. Carbamoyl phosphate + L-Aspartate <=> Orthophosphate + N-Carbamoyl-L-aspartate (R01397, EC 2.1.3.2). Catalysed by aspartate carbamoyltransferase catalytic subunit: J9537_07645.
Step 3: N-Carbamoyl-L-aspartate <=> (S)-Dihydroorotate. (S)-Dihydroorotate + H2O <=> N-Carbamoyl-L-aspartate (R01993, EC 3.5.2.3). Catalysed by dihydroorotase: J9537_07650, J9537_09280, J9537_11935.
Step 4: (S)-Dihydroorotate <=> Orotate. (S)-Dihydroorotate + NAD+ <=> Orotate + H+ + NADH (R01869, EC 1.3.1.14). Catalysed by dihydroorotate dehydrogenase electron transfer subunit: J9537_07665; dihydroorotate dehydrogenase (NAD+) catalytic subunit: J9537_07670.
Step 5: Orotate + 5-Phospho-alpha-D-ribose 1-diphosphate <=> Orotidine 5'-phosphate. Orotidine 5'-phosphate + Diphosphate <=> Orotate + 5-Phospho-alpha-D-ribose 1-diphosphate (R01870, EC 2.4.2.10). Catalysed by orotate phosphoribosyltransferase: J9537_07680.
Step 6: Orotidine 5'-phosphate => UMP. Orotidine 5'-phosphate <=> UMP + CO2 (R00965, EC 4.1.1.23). Catalysed by orotidine-5'-phosphate decarboxylase: pyrF (J9537_07675).

[Further reactions]
  Uracil => UMP. UMP + Diphosphate <=> Uracil + 5-Phospho-alpha-D-ribose 1-diphosphate (R00966, EC 2.4.2.9). Catalysed by uracil phosphoribosyltransferase: upp (J9537_10685); pyrimidine operon attenuation protein / uracil phosphoribosyltransferase: pyrR (J9537_07635).
  UMP => Uridine. UMP + H2O <=> Uridine + Orthophosphate (R00963, EC 3.1.3.5). Catalysed by 5'-nucleotidase: J9537_02750.
  Uridine => UMP. ATP + Uridine <=> ADP + UMP (R00964, EC 2.7.1.48). Catalysed by uridine kinase: udk (J9537_01290).
  Uridine => UMP. UTP + Uridine <=> UDP + UMP (R00967). Catalysed by uridine kinase: udk.
  Uridine => UMP. GTP + Uridine <=> GDP + UMP (R00968, EC 2.7.1.48). Catalysed by uridine kinase: udk.
  Uridine => UMP. ITP + Uridine <=> IDP + UMP (R00970). Catalysed by uridine kinase: udk.
  Uridine <=> Uracil. Uridine + Orthophosphate <=> Uracil + alpha-D-Ribose 1-phosphate (R01876, EC 2.4.2.2). Catalysed by pyrimidine-nucleoside phosphorylase: J9537_13555.
  Uridine => UMP. dGTP + Uridine <=> dGDP + UMP (R01880). Catalysed by uridine kinase: udk.
  Uridine => UMP. dTTP + Uridine <=> dTDP + UMP (R02097). Catalysed by uridine kinase: udk.
  Uridine => UMP. dCTP + Uridine <=> dCDP + UMP (R02327). Catalysed by uridine kinase: udk.
  Uridine => UMP. dUTP + Uridine <=> dUDP + UMP (R02332). Catalysed by uridine kinase: udk.
  dUMP => dUDP. ATP + dUMP <=> ADP + dUDP (R02098, EC 2.7.4.9). Catalysed by dTMP kinase: J9537_11450.
  dUMP => Deoxyuridine. dUMP + H2O <=> Deoxyuridine + Orthophosphate (R02102, EC 3.1.3.5). Catalysed by 5'-nucleotidase: J9537_02750.
  Deoxyuridine => dUMP. ATP + Deoxyuridine <=> ADP + dUMP (R02099, EC 2.7.1.21). Catalysed by thymidine kinase: J9537_10710.
  Deoxyuridine <=> Uracil. Deoxyuridine + Orthophosphate <=> Uracil + 2-Deoxy-D-ribose 1-phosphate (R02484, EC 2.4.2.2). Catalysed by pyrimidine-nucleoside phosphorylase: J9537_13555.
  dTMP => Thymidine. dTMP + H2O <=> Thymidine + Orthophosphate (R01569, EC 3.1.3.5). Catalysed by 5'-nucleotidase: J9537_02750.
  Thymidine => dTMP. ATP + Thymidine <=> ADP + dTMP (R01567, EC 2.7.1.21). Catalysed by thymidine kinase: J9537_10710.
  Thymidine <=> Thymine + 2-Deoxy-D-ribose 1-phosphate. Thymidine + Orthophosphate <=> Thymine + 2-Deoxy-D-ribose 1-phosphate (R01570, EC 2.4.2.2). Catalysed by pyrimidine-nucleoside phosphorylase: J9537_13555.
  dTTP => dTMP. dTTP + H2O <=> dTMP + Diphosphate (R11323, EC 3.6.1.-). Catalysed by nucleoside triphosphate pyrophosphatase: maf (J9537_13270).
  UTP => UMP. UTP + H2O <=> UMP + Diphosphate (R00662, EC 3.6.1.-). Catalysed by nucleoside triphosphate pyrophosphatase: maf.
  UTP => dUTP. UTP + Formate <=> dUTP + CO2 + H2O (R11635, EC 1.1.98.6). Catalysed by ribonucleoside-triphosphate reductase (formate): nrdD (J9537_11310).
  CTP => CMP. CTP + H2O <=> CMP + Diphosphate (R00515, EC 3.6.1.-). Catalysed by nucleoside triphosphate pyrophosphatase: maf.
  Cytosine <=> Cytidine. Cytidine + Orthophosphate <=> Cytosine + alpha-D-Ribose 1-phosphate (R02296, EC 2.4.2.2). Catalysed by pyrimidine-nucleoside phosphorylase: J9537_13555.
  Cytidine => CMP. ATP + Cytidine <=> ADP + CMP (R00513, EC 2.7.1.48). Catalysed by uridine kinase: udk.
  CMP => Cytidine. CMP + H2O <=> Cytidine + Orthophosphate (R00511, EC 3.1.3.5). Catalysed by 5'-nucleotidase: J9537_02750.
  Cytidine => CMP. UTP + Cytidine <=> UDP + CMP (R00516). Catalysed by uridine kinase: udk.
  CMP <=> CDP. ATP + CMP <=> ADP + CDP (R00512, EC 2.7.4.25). Catalysed by CMP/dCMP kinase: J9537_06580.
  dCMP => dUMP. dCMP + H2O <=> dUMP + Ammonia (R01663, EC 3.5.4.12). Catalysed by dCMP deaminase: J9537_08030.
  dCMP => Deoxycytidine. dCMP + H2O <=> Deoxycytidine + Orthophosphate (R01664, EC 3.1.3.5). Catalysed by 5'-nucleotidase: J9537_02750.
  dCMP <=> dCDP. ATP + dCMP <=> ADP + dCDP (R01665, EC 2.7.4.25). Catalysed by CMP/dCMP kinase: J9537_06580.
  2'-Deoxy-5-hydroxymethylcytidine-5'-diphosphate => 2'-Deoxy-5-hydroxymethylcytidine-5'-triphosphate. 2'-Deoxy-5-hydroxymethylcytidine-5'-diphosphate + ATP <=> 2'-Deoxy-5-hydroxymethylcytidine-5'-triphosphate + ADP (R00139, EC 2.7.4.6). Catalysed by nucleoside-diphosphate kinase: ndk.
  Deoxycytidine => Deoxyuridine. Deoxycytidine + H2O <=> Deoxyuridine + Ammonia (R02485, EC 3.5.4.5). Catalysed by cytidine deaminase: J9537_13545.
  Cytidine => CMP. GTP + Cytidine <=> GDP + CMP (R00517, EC 2.7.1.48). Catalysed by uridine kinase: udk.
  Cytidine => CMP. dATP + Cytidine <=> dADP + CMP (R01548). Catalysed by uridine kinase: udk.
  Cytidine => Uridine. Cytidine + H2O <=> Uridine + Ammonia (R01878, EC 3.5.4.5). Catalysed by cytidine deaminase: J9537_13545.
  Cytidine => CMP. dGTP + Cytidine <=> dGDP + CMP (R02091). Catalysed by uridine kinase: udk.
  Cytidine => CMP. dCTP + Cytidine <=> dCDP + CMP (R02371). Catalysed by uridine kinase: udk.
  Cytidine => CMP. dUTP + Cytidine <=> dUDP + CMP (R02372). Catalysed by uridine kinase: udk.
  CTP => dCTP. CTP + Formate <=> dCTP + CO2 + H2O (R11636, EC 1.1.98.6). Catalysed by ribonucleoside-triphosphate reductase (formate): nrdD.
  2',3'-Cyclic UMP => 3'-UMP. 2',3'-Cyclic UMP + H2O <=> 3'-UMP (R03538, EC 3.1.4.16). Catalysed by 2',3'-cyclic-nucleotide 2'-phosphodiesterase / 3'-nucleotidase: J9537_15495; 2',3'-cyclic-nucleotide 2'-phosphodiesterase: J9537_13290.
  3'-UMP => Uridine. 3'-UMP + H2O <=> Uridine + Orthophosphate (R01877, EC 3.1.3.6). Catalysed by 2',3'-cyclic-nucleotide 2'-phosphodiesterase / 3'-nucleotidase: J9537_15495.
  2',3'-Cyclic CMP => 3'-CMP. 2',3'-Cyclic CMP + H2O <=> 3'-CMP (R03929, EC 3.1.4.16). Catalysed by 2',3'-cyclic-nucleotide 2'-phosphodiesterase / 3'-nucleotidase: J9537_15495; 2',3'-cyclic-nucleotide 2'-phosphodiesterase: J9537_13290.
  3'-CMP => Cytidine. 3'-CMP + H2O <=> Cytidine + Orthophosphate (R02370, EC 3.1.3.6). Catalysed by 2',3'-cyclic-nucleotide 2'-phosphodiesterase / 3'-nucleotidase: J9537_15495.

Name of this pathway: Pyrimidine metabolism - Enterococcus raffinosus
KEGG pathway eraf00240
Class: Metabolism > Nucleotide metabolism

[Modules complete in this genome]
  Pyrimidine ribonucleotide biosynthesis, UMP => UDP/UTP,CDP/CTP (M00052)
  Deoxyribonucleotide biosynthesis, ADP/GDP/CDP/UDP => dATP/dGTP/dCTP/dUTP (M00053)
  Pyrimidine deoxyribonucleotide biosynthesis, UDP => dTTP (M00938)
